Oxidative phosphorylation - Methanosarcina siciliae C2J
KEGG pathway msj00190
Organism: Methanosarcina siciliae C2J (Prokaryotes > Archaea > Methanobacteriota > Methanosarcina)
Projected from a reference pathway through KEGG orthologs, so not all of it need apply to this organism.
Class: Metabolism > Energy metabolism

## Genes
* MSSAC_0153: cytochrome c family protein, putative [K02275; EC 7.1.1.9]
* MSSAC_3463: Cytochrome d ubiquinol oxidase subunit I [K00425; EC 7.1.1.7]
* MSSAC_3462: Cytochrome d ubiquinol oxidase subunit II [K00426; EC 7.1.1.7]
* MSSAC_2743: Sodium-transporting ATPase subunit A [K02111; EC 7.1.2.2, 7.2.2.1]
* MSSAC_2749: Sodium-transporting ATPase subunit D [K02112; EC 7.1.2.2, 7.2.2.1]
* MSSAC_2742: Sodium-transporting ATPase subunit G [K02115]
* MSSAC_2748: ATP synthase epsilon chain [K02114]
* MSSAC_2746: Sodium-transporting ATPase subunit B [K02108]
* MSSAC_2744: ATP synthase B chain [K02109]
* MSSAC_2745: Sodium-transporting ATPase subunit E [K02110]
* MSSAC_3915: V-type ATP synthase subunit A [K02117; EC 7.1.2.2, 7.2.2.1]
* MSSAC_3914: V-type ATP synthase subunit B [K02118]
* MSSAC_3917: V-type ATP synthase subunit C [K02119]
* MSSAC_3913: V-type ATP synthase subunit D [K02120]
* MSSAC_3918: V-type ATP synthase subunit E [K02121]
* MSSAC_3916: V-type ATP synthase subunit F [K02122]
* MSSAC_3921: V-type ATP synthase subunit G [K02107]
* MSSAC_3920: V-type ATP synthase subunit I [K02123]
* MSSAC_3919: V-type ATP synthase subunit K [K02124]
* MSSAC_1523: Lead, cadmium, zinc and mercury transporting ATPase [K01535; EC 7.1.2.1]
* MSSAC_2595: Lead, cadmium, zinc and mercury transporting ATPase [K01535; EC 7.1.2.1]
* MSSAC_1791: Inorganic pyrophosphatase [K01507; EC 3.6.1.1]
* MSSAC_1917: Inorganic pyrophosphatase [K01507; EC 3.6.1.1]
* MSSAC_4392: Polyphosphate kinase [K00937; EC 2.7.4.1]

## Modules complete in this genome
* V/A-type ATPase, prokaryotes (M00159)
